Organism: Acrocarpospora pleiomorpha. Proteins placed by automatic annotation (unreviewed entries).

Member: glutathione gamma-glutamate hydrolase (EC 3.4.19.13); gamma-glutamyltransferase (EC 2.3.2.2). Genes: ggt_2 (Aple_060070, A0A5M3XXS5)
  an S-substituted glutathione + H2O = an S-substituted L-cysteinylglycine + L-glutamate [RHEA:59468]
  an N-terminal (5-L-glutamyl)-[peptide] + an alpha-amino acid = 5-L-glutamyl amino acid + an N-terminal L-alpha-aminoacyl-[peptide] [RHEA:23904]
  glutathione + H2O = L-cysteinylglycine + L-glutamate [RHEA:28807]

Pathway: glutathione metabolism (sulfur metabolism) in Acrocarpospora pleiomorpha.
